# Inositol phosphate metabolism - Pantherophis guttatus (corn snake)
KEGG pathway pgut00562
Organism: Pantherophis guttatus (corn snake) (Eukaryotes > Animals > Reptiles > Squamata)
The steps and any description are KEGG's general ones. This genome's genes are matched to them by orthology.
Class: Metabolism > Carbohydrate metabolism

## Inositol phosphate metabolism, PI=> PIP2 => Ins(1,4,5)P3 => Ins(1,3,4,5)P4 (module M00130, complete in this genome)
1. 1-Phosphatidyl-D-myo-inositol => 1-Phosphatidyl-1D-myo-inositol 4-phosphate. ATP + 1-Phosphatidyl-D-myo-inositol <=> ADP + 1-Phosphatidyl-1D-myo-inositol 4-phosphate (R03361, EC 2.7.1.67). Catalysed by phosphatidylinositol 4-kinase A: PI4KA (117676395); phosphatidylinositol 4-kinase type 2: PI4K2B (117670823), PI4K2A (117678594); phosphatidylinositol 4-kinase B: PI4KB (117658415).
2. 1-Phosphatidyl-1D-myo-inositol 4-phosphate => 1-Phosphatidyl-D-myo-inositol 4,5-bisphosphate. ATP + 1-Phosphatidyl-1D-myo-inositol 4-phosphate <=> ADP + 1-Phosphatidyl-D-myo-inositol 4,5-bisphosphate (R03469, EC 2.7.1.68). Catalysed by 1-phosphatidylinositol-4-phosphate 5-kinase: PIP5K1B (117661466), PIP5K1C (117668611); phosphatidylinositol-4-phosphate 5-kinase-like protein 1: PIP5KL1 (117678036).
3. 1-Phosphatidyl-D-myo-inositol 4,5-bisphosphate => D-myo-Inositol 1,4,5-trisphosphate. 1-Phosphatidyl-D-myo-inositol 4,5-bisphosphate + H2O <=> D-myo-Inositol 1,4,5-trisphosphate + 1,2-Diacyl-sn-glycerol (R03435, EC 3.1.4.11). Catalysed by phosphatidylinositol phospholipase C, gamma-1: PLCG1 (117663635), 117666979; phosphatidylinositol phospholipase C, delta: PLCD1 (117654814), PLCD3 (117664746), PLCD4 (117675248); phosphatidylinositol phospholipase C, beta: PLCB2 (117665693), PLCB3 (117672323), PLCB1 (117674364), PLCB4 (117674371), 132709243; phosphatidylinositol phospholipase C, gamma-2: PLCG2 (117670361); phosphatidylinositol phospholipase C, epsilon: PLCE1 (117673182); phosphatidylinositol phospholipase C, zeta: PLCZ1 (117680111), 117680117, 132710926; phosphatidylinositol phospholipase C, eta: PLCH2 (117669570), PLCH1 (117678260).
4. D-myo-Inositol 1,4,5-trisphosphate => 1D-myo-Inositol 1,3,4,5-tetrakisphosphate. ATP + D-myo-Inositol 1,4,5-trisphosphate <=> ADP + 1D-myo-Inositol 1,3,4,5-tetrakisphosphate (R03433, EC 2.7.1.127). Catalysed by 1D-myo-inositol-triphosphate 3-kinase: ITPKA (117665658), ITPKB (117671776), ITPKC (117677835).

## Inositol phosphate metabolism, Ins(1,3,4,5)P4 => Ins(1,3,4)P3 => myo-inositol (module M00131, complete in this genome)
1. 1D-myo-Inositol 1,3,4,5-tetrakisphosphate => 1D-myo-Inositol 1,3,4-trisphosphate. 1D-myo-Inositol 1,3,4,5-tetrakisphosphate + H2O <=> 1D-myo-Inositol 1,3,4-trisphosphate + Orthophosphate (R03430, EC 3.1.3.56). Catalysed by inositol polyphosphate 5-phosphatase INPP5A: INPP5A (117676750); inositol polyphosphate 5-phosphatase INPP5J/K: INPP5K (117669776), INPP5J (117672142).
2. 1D-myo-Inositol 1,3,4-trisphosphate => D-myo-Inositol 3,4-bisphosphate. 1D-myo-Inositol 1,3,4-trisphosphate + H2O <=> D-myo-Inositol 3,4-bisphosphate + Orthophosphate (R03427, EC 3.1.3.57). Catalysed by inositol polyphosphate 1-phosphatase: INPP1 (117662749).
3. D-myo-Inositol 3,4-bisphosphate => 1D-myo-Inositol 3-phosphate. D-myo-Inositol 3,4-bisphosphate + H2O <=> 1D-myo-Inositol 3-phosphate + Orthophosphate (R04372, EC 3.1.3.66). Catalysed by inositol polyphosphate-4-phosphatase: INPP4B (117654561), INPP4A (117673746).
4. 1D-myo-Inositol 3-phosphate => myo-Inositol. 1D-myo-Inositol 3-phosphate + H2O <=> myo-Inositol + Orthophosphate (R01187, EC 3.1.3.25). Catalysed by myo-inositol-1(or 4)-monophosphatase: IMPA1 (117668458), IMPA2 (117672626).

## Inositol phosphate metabolism, Ins(1,3,4)P3 => phytate (module M00132, complete in this genome)
1. 1D-myo-Inositol 1,3,4-trisphosphate => 1D-myo-Inositol 1,3,4,6-tetrakisphosphate. ATP + 1D-myo-Inositol 1,3,4-trisphosphate <=> ADP + 1D-myo-Inositol 1,3,4,6-tetrakisphosphate (R03429, EC 2.7.1.159). Catalysed by inositol-1,3,4-trisphosphate 5/6-kinase / inositol-tetrakisphosphate 1-kinase: ITPK1 (117665930).
2. 1D-myo-Inositol 1,3,4,6-tetrakisphosphate => 1D-myo-Inositol 1,3,4,5,6-pentakisphosphate. ATP + 1D-myo-Inositol 1,3,4,6-tetrakisphosphate <=> ADP + 1D-myo-Inositol 1,3,4,5,6-pentakisphosphate (R03478, EC 2.7.1.140). Catalysed by inositol-polyphosphate multikinase: IPMK (117670648).
3. 1D-myo-Inositol 1,3,4,5,6-pentakisphosphate => Phytic acid. Phytic acid + ADP <=> 1D-myo-Inositol 1,3,4,5,6-pentakisphosphate + ATP (R05202, EC 2.7.1.158). Catalysed by inositol-pentakisphosphate 2-kinase: IPPK (117677981).

## Further reactions
* 1-Phosphatidyl-D-myo-inositol => Inositol 1-phosphate. 1-Phosphatidyl-D-myo-inositol + H2O <=> Inositol 1-phosphate + 1,2-Diacyl-sn-glycerol (R03332, EC 3.1.4.11, 4.6.1.13). Catalysed by phosphatidylinositol phospholipase C, gamma-1: PLCG1, 117666979; 1-phosphatidylinositol phosphodiesterase: 117666609; phosphatidylinositol phospholipase C, delta: PLCD1, PLCD3, PLCD4; phosphatidylinositol phospholipase C, beta: PLCB2, PLCB3, PLCB1, PLCB4, 132709243; phosphatidylinositol phospholipase C, gamma-2: PLCG2; phosphatidylinositol phospholipase C, epsilon: PLCE1; phosphatidylinositol phospholipase C, zeta: PLCZ1, 117680117, 132710926; phosphatidylinositol phospholipase C, eta: PLCH2, PLCH1.
* Inositol 1-phosphate => myo-Inositol. Inositol 1-phosphate + H2O <=> myo-Inositol + Orthophosphate (R01185, EC 3.1.3.25). Catalysed by myo-inositol-1(or 4)-monophosphatase: IMPA1, IMPA2.
* 3-Oxopropanoate => Acetyl-CoA. 3-Oxopropanoate + CoA + NAD+ <=> Acetyl-CoA + CO2 + NADH + H+ (R00705, EC 1.2.1.18, 1.2.1.27). Catalysed by malonate-semialdehyde dehydrogenase (acetylating) / methylmalonate-semialdehyde dehydrogenase: ALDH6A1 (117665808).
* 3-Oxopropanoate => Acetyl-CoA. 3-Oxopropanoate + CoA + NADP+ <=> Acetyl-CoA + CO2 + NADPH + H+ (R00706, EC 1.2.1.18). Catalysed by malonate-semialdehyde dehydrogenase (acetylating) / methylmalonate-semialdehyde dehydrogenase: ALDH6A1.
* Glycerone phosphate => D-Glyceraldehyde 3-phosphate. D-Glyceraldehyde 3-phosphate <=> Glycerone phosphate (R01015, EC 5.3.1.1). Catalysed by triosephosphate isomerase (TIM): TPI1 (117661822).
* myo-Inositol => D-Glucuronate. myo-Inositol + Oxygen <=> D-Glucuronate + H2O (R01184, EC 1.13.99.1). Catalysed by inositol oxygenase: MIOX (117656822).
* myo-Inositol => 1-Phosphatidyl-D-myo-inositol. CDP-diacylglycerol + myo-Inositol <=> CMP + 1-Phosphatidyl-D-myo-inositol (R01802, EC 2.7.8.11). Catalysed by CDP-diacylglycerol--inositol 3-phosphatidyltransferase: CDIPT (117666760).
* 1-Phosphatidyl-D-myo-inositol => 1-Phosphatidyl-1D-myo-inositol 3-phosphate. ATP + 1-Phosphatidyl-D-myo-inositol <=> ADP + 1-Phosphatidyl-1D-myo-inositol 3-phosphate (R03362, EC 2.7.1.154). Catalysed by phosphatidylinositol-4-phosphate 3-kinase: PIK3C2B (117663906), PIK3C2A (117665275), PIK3C2B (132708875).
* 1-Phosphatidyl-1D-myo-inositol 3-phosphate => 1-Phosphatidyl-D-myo-inositol. 1-Phosphatidyl-1D-myo-inositol 3-phosphate + H2O <=> 1-Phosphatidyl-D-myo-inositol + Orthophosphate (R03363, EC 3.1.3.64, 3.1.3.67). Catalysed by myotubularin: MTM1 (117677975); phosphatidylinositol-3,4,5-trisphosphate 3-phosphatase and dual-specificity protein phosphatase PTEN: PTEN (117670637).
* Phosphatidylinositol-3,4,5-trisphosphate => 1-Phosphatidyl-D-myo-inositol 4,5-bisphosphate. Phosphatidylinositol-3,4,5-trisphosphate + H2O <=> 1-Phosphatidyl-D-myo-inositol 4,5-bisphosphate + Orthophosphate (R04513, EC 3.1.3.67). Catalysed by phosphatidylinositol-3,4,5-trisphosphate 3-phosphatase and dual-specificity protein phosphatase PTEN: PTEN.
* 1-Phosphatidyl-D-myo-inositol 4,5-bisphosphate => 1-Phosphatidyl-1D-myo-inositol 4-phosphate. 1-Phosphatidyl-D-myo-inositol 4,5-bisphosphate + H2O <=> 1-Phosphatidyl-1D-myo-inositol 4-phosphate + Orthophosphate (R04404, EC 3.1.3.36). Catalysed by inositol polyphosphate 5-phosphatase INPP5B/F: INPP5B (117663282), OCRL (117669542); inositol polyphosphate 5-phosphatase INPP5E: INPP5E (117671314); synaptojanin: SYNJ2 (117672100), SYNJ1 (117674872).
* 1-Phosphatidyl-1D-myo-inositol 4-phosphate => 1-Phosphatidyl-1D-myo-inositol 3,4-bisphosphate. ATP + 1-Phosphatidyl-1D-myo-inositol 4-phosphate <=> ADP + 1-Phosphatidyl-1D-myo-inositol 3,4-bisphosphate (R05795, EC 2.7.1.154). Catalysed by phosphatidylinositol-4-phosphate 3-kinase: PIK3C2B, PIK3C2A.
* 1-Phosphatidyl-1D-myo-inositol 3,4-bisphosphate => 1-Phosphatidyl-1D-myo-inositol 3-phosphate. 1-Phosphatidyl-1D-myo-inositol 3,4-bisphosphate + H2O <=> 1-Phosphatidyl-1D-myo-inositol 3-phosphate + Orthophosphate (R07299, EC 3.1.3.66). Catalysed by inositol polyphosphate-4-phosphatase: INPP4B, INPP4A.
* 1-Phosphatidyl-1D-myo-inositol 3-phosphate => 1-Phosphatidyl-1D-myo-inositol 3,5-bisphosphate. ATP + 1-Phosphatidyl-1D-myo-inositol 3-phosphate <=> ADP + 1-Phosphatidyl-1D-myo-inositol 3,5-bisphosphate (R05802, EC 2.7.1.150). Catalysed by 1-phosphatidylinositol-3-phosphate 5-kinase: PIKFYVE (117674059).
* 1-Phosphatidyl-1D-myo-inositol 3,5-bisphosphate => 1-Phosphatidyl-1D-myo-inositol 5-phosphate. 1-Phosphatidyl-1D-myo-inositol 3,5-bisphosphate + H2O <=> 1-Phosphatidyl-1D-myo-inositol 5-phosphate + Orthophosphate (R10928, EC 3.1.3.95). Catalysed by myotubularin: MTM1; myotubularin-related protein 1/2: MTMR2 (117660692), MTMR1 (117677976); myotubularin-related protein 3/4: MTMR4 (117667557), MTMR3 (117670742); myotubularin-related protein 6/7/8: MTMR7 (117654611), MTMR6 (117661540), MTMR8 (117675983); myotubularin-related protein 14: MTMR14 (117673995).
* 1-Phosphatidyl-1D-myo-inositol 5-phosphate => 1-Phosphatidyl-D-myo-inositol 4,5-bisphosphate. ATP + 1-Phosphatidyl-1D-myo-inositol 5-phosphate <=> ADP + 1-Phosphatidyl-D-myo-inositol 4,5-bisphosphate (R05803, EC 2.7.1.149). Catalysed by 1-phosphatidylinositol-5-phosphate 4-kinase: PIP4K2A (117655072), PIP4K2B (117664866), PIP4K2C (117666512).
* 1-Phosphatidyl-D-myo-inositol 4,5-bisphosphate => Phosphatidylinositol-3,4,5-trisphosphate. ATP + 1-Phosphatidyl-D-myo-inositol 4,5-bisphosphate <=> ADP + Phosphatidylinositol-3,4,5-trisphosphate (R04545, EC 2.7.1.153). Catalysed by phosphatidylinositol-4,5-bisphosphate 3-kinase catalytic subunit alpha/beta/delta: 117676805, PIK3CD (117678126), PIK3CA (117678169), PIK3CB (117678406); phosphatidylinositol-4,5-bisphosphate 3-kinase catalytic subunit gamma: PIK3CG (117675200).
* Phosphatidylinositol-3,4,5-trisphosphate => 1-Phosphatidyl-1D-myo-inositol 3,4-bisphosphate. Phosphatidylinositol-3,4,5-trisphosphate + H2O <=> 1-Phosphatidyl-1D-myo-inositol 3,4-bisphosphate + Orthophosphate (R09827, EC 3.1.3.36, 3.1.3.86). Catalysed by inositol polyphosphate 5-phosphatase INPP5B/F: INPP5B, OCRL; phosphatidylinositol-3,4,5-trisphosphate 5-phosphatase 1: INPP5D (117678525); phosphatidylinositol-3,4,5-trisphosphate 5-phosphatase 2: INPPL1 (117676435); inositol polyphosphate 5-phosphatase INPP5E: INPP5E; synaptojanin: SYNJ2, SYNJ1.
* 1-Phosphatidyl-1D-myo-inositol 3,5-bisphosphate => 1-Phosphatidyl-1D-myo-inositol 3-phosphate. 1-Phosphatidyl-1D-myo-inositol 3,5-bisphosphate + H2O <=> 1-Phosphatidyl-1D-myo-inositol 3-phosphate + Orthophosphate (R12124, EC 3.1.3.-). Catalysed by phosphatidylinositol 3,5-bisphosphate 5-phosphatase: FIG4 (117660845).
* 1-Phosphatidyl-1D-myo-inositol 4-phosphate => 1-Phosphatidyl-D-myo-inositol. 1-Phosphatidyl-1D-myo-inositol 4-phosphate + H2O <=> 1-Phosphatidyl-D-myo-inositol + Orthophosphate (R11680, EC 3.1.3.-). Catalysed by phosphatidylinositol 4-phosphatase: 117656146; phosphatidylinositol 4-phosphatase: INPP5F (117678765).
* D-myo-Inositol 1,4,5-trisphosphate => 1D-myo-Inositol 1,4-bisphosphate. D-myo-Inositol 1,4,5-trisphosphate + H2O <=> 1D-myo-Inositol 1,4-bisphosphate + Orthophosphate (R03394, EC 3.1.3.56). Catalysed by inositol polyphosphate 5-phosphatase INPP5A: INPP5A; inositol polyphosphate 5-phosphatase INPP5J/K: INPP5K, INPP5J.
* 1D-myo-Inositol 1,4-bisphosphate => myo-Inositol 4-phosphate. 1D-myo-Inositol 1,4-bisphosphate + H2O <=> myo-Inositol 4-phosphate + Orthophosphate (R03393, EC 3.1.3.57). Catalysed by inositol polyphosphate 1-phosphatase: INPP1.
* myo-Inositol 4-phosphate => myo-Inositol. myo-Inositol 4-phosphate + H2O <=> myo-Inositol + Orthophosphate (R01186, EC 3.1.3.25). Catalysed by myo-inositol-1(or 4)-monophosphatase: IMPA1, IMPA2.
* D-myo-Inositol 1,4,5-trisphosphate => 1D-myo-Inositol 1,4,5,6-tetrakisphosphate. ATP + D-myo-Inositol 1,4,5-trisphosphate <=> ADP + 1D-myo-Inositol 1,4,5,6-tetrakisphosphate (R05800, EC 2.7.1.151). Catalysed by inositol-polyphosphate multikinase: IPMK.
* 1D-myo-Inositol 1,4,5,6-tetrakisphosphate => 1D-myo-Inositol 1,3,4,5,6-pentakisphosphate. ATP + 1D-myo-Inositol 1,4,5,6-tetrakisphosphate <=> ADP + 1D-myo-Inositol 1,3,4,5,6-pentakisphosphate (R05801, EC 2.7.1.151). Catalysed by inositol-polyphosphate multikinase: IPMK.
* 1D-myo-Inositol 1,3,4,5-tetrakisphosphate => D-myo-Inositol 1,4,5-trisphosphate. 1D-myo-Inositol 1,3,4,5-tetrakisphosphate + H2O <=> D-myo-Inositol 1,4,5-trisphosphate + Orthophosphate (R03434, EC 3.1.3.62). Catalysed by multiple inositol-polyphosphate phosphatase / 2,3-bisphosphoglycerate 3-phosphatase: MINPP1 (117670640).
* 1D-myo-Inositol 1,3,4-trisphosphate => 1D-myo-Inositol 1,3,4,5-tetrakisphosphate. ATP + 1D-myo-Inositol 1,3,4-trisphosphate <=> ADP + 1D-myo-Inositol 1,3,4,5-tetrakisphosphate (R03428, EC 2.7.1.159). Catalysed by inositol-1,3,4-trisphosphate 5/6-kinase / inositol-tetrakisphosphate 1-kinase: ITPK1.
* Phytic acid => 1-Diphosinositol pentakisphosphate. ATP + Phytic acid <=> ADP + 1-Diphosinositol pentakisphosphate (R05799, EC 2.7.4.24). Catalysed by inositol-hexakisphosphate/diphosphoinositol-pentakisphosphate 1-kinase: PPIP5K2 (117674606), PPIP5K1 (117676224).
* 1-Diphosinositol pentakisphosphate => 1D-myo-Inositol 1,5-bis(diphosphate) 2,3,4,6-tetrakisphosphate. ATP + 1-Diphosinositol pentakisphosphate <=> ADP + 1D-myo-Inositol 1,5-bis(diphosphate) 2,3,4,6-tetrakisphosphate (R10548, EC 2.7.4.21). Catalysed by inositol-hexakisphosphate 5-kinase: IP6K3 (117663980), IP6K2 (117676654), IP6K1 (117679443).
* Phytic acid => 5-PP-InsP5. ATP + Phytic acid <=> ADP + 5-PP-InsP5 (R09087, EC 2.7.4.21). Catalysed by inositol-hexakisphosphate 5-kinase: IP6K3, IP6K2, IP6K1.
* 5-PP-InsP5 => 1D-myo-Inositol 1,5-bis(diphosphate) 2,3,4,6-tetrakisphosphate. ATP + 5-PP-InsP5 <=> ADP + 1D-myo-Inositol 1,5-bis(diphosphate) 2,3,4,6-tetrakisphosphate (R08964, EC 2.7.4.24). Catalysed by inositol-hexakisphosphate/diphosphoinositol-pentakisphosphate 1-kinase: PPIP5K2, PPIP5K1.
* D-myo-Inositol 1,3-bisphosphate => Inositol 1-phosphate. D-myo-Inositol 1,3-bisphosphate + H2O <=> Inositol 1-phosphate + Orthophosphate (R03330, EC 3.1.3.64). Catalysed by myotubularin: MTM1.
* 1D-myo-Inositol 3,4,5,6-tetrakisphosphate <=> 1D-myo-Inositol 1,3,4,5,6-pentakisphosphate. ATP + 1D-myo-Inositol 3,4,5,6-tetrakisphosphate <=> ADP + 1D-myo-Inositol 1,3,4,5,6-pentakisphosphate (R03479, EC 2.7.1.134). Catalysed by inositol-1,3,4-trisphosphate 5/6-kinase / inositol-tetrakisphosphate 1-kinase: ITPK1.
* D-Glucose 6-phosphate <=> 1D-myo-Inositol 3-phosphate (R07324, EC 5.5.1.4). Catalysed by myo-inositol-1-phosphate synthase: ISYNA1 (117677442).

## Modules complete in this genome
* Inositol phosphate metabolism, PI=> PIP2 => Ins(1,4,5)P3 => Ins(1,3,4,5)P4 (M00130)
* Inositol phosphate metabolism, Ins(1,3,4,5)P4 => Ins(1,3,4)P3 => myo-inositol (M00131)
* Inositol phosphate metabolism, Ins(1,3,4)P3 => phytate (M00132)
